# 30147.t000286 targets

Organism: Ricinus communis
Source: PlantRegMap
Method: promoter motif matches that lie in conserved elements or pass the FunTFBS conservation filter

Targets with a functional binding site (FunTFBS) (39):
27967.t000001, 28226.t000008, 28641.t000001, 28641.t000002, 29586.t000022, 29654.t000003, 29693.t000071, 29725.t000003, 29726.t000090, 29729.t000079, 29737.t000037, 29742.t000080, 29801.t000176, 29805.t000018, 29872.t000030, 29884.t000001, 29907.t000024, 29912.t000263, 29912.t000281, 29929.t000237, 29930.t000021, 29957.t000005, 30054.t000032, 30076.t000225, 30076.t000230,
30076.t000231, 30076.t000232, 30128.t000282, 30130.t000007, 30130.t000008, 30131.t000376, 30146.t000044, 30147.t000673, 30170.t000495, 30174.t000025, 30178.t000002, 30190.t000372, 30190.t000391, 30225.t000036

Targets with a motif in a conserved element (119):
27785.t000002, 27940.t000010, 28226.t000012, 28320.t000045, 28345.t000005, 28752.t000017, 28883.t000014, 28883.t000015, 28883.t000040, 29010.t000002, 29048.t000002, 29092.t000021, 29168.t000023, 29584.t000010, 29598.t000031, 29600.t000015, 29640.t000015, 29647.t000083, 29647.t000094, 29673.t000021, 29676.t000071, 29676.t000088, 29680.t000072, 29681.t000028, 29726.t000132,
29726.t000197, 29729.t000061, 29733.t000022, 29737.t000024, 29737.t000043, 29739.t000064, 29739.t000079, 29739.t000204, 29742.t000058, 29758.t000010, 29776.t000006, 29788.t000016, 29788.t000017, 29791.t000011, 29816.t000012, 29826.t000026, 29836.t000012, 29844.t000060, 29844.t000100, 29846.t000004, 29848.t000155, 29848.t000173, 29848.t000216, 29851.t000021, 29889.t000084,
29889.t000134, 29889.t000135, 29900.t000067, 29904.t000016, 29904.t000017, 29904.t000033, 29908.t000268, 29927.t000032, 29929.t000128, 29929.t000162, 29929.t000231, 29932.t000008, 29938.t000010, 29949.t000001, 29981.t000016, 29991.t000002, 30005.t000033, 30005.t000047, 30005.t000058, 30005.t000069, 30008.t000009, 30025.t000014, 30027.t000047, 30032.t000019, 30055.t000045,
30059.t000015, 30065.t000029, 30068.t000003, 30072.t000016, 30076.t000173, 30078.t000099, 30099.t000084, 30128.t000047, 30128.t000054, 30128.t000088, 30128.t000368, 30129.t000005, 30131.t000186, 30131.t000187, 30131.t000188, 30138.t000068, 30138.t000244, 30146.t000020, 30146.t000178, 30147.t000083, 30147.t000100, 30147.t000343, 30147.t000465, 30147.t000512, 30147.t000758,
30152.t000066, 30152.t000067, 30169.t000023, 30169.t000041, 30169.t000212, 30169.t000336, 30170.t000070, 30170.t000204, 30170.t000380, 30170.t000436, 30170.t000547, 30170.t000802, 30174.t000097, 30174.t000246, 30174.t000252, 30174.t000357, 30178.t000043, 30190.t000072, 30205.t000047
